A KEGG organism pathway
Organism: Panicum hallii (Hall's panicgrass) (Eukaryotes > Plants > Monocots > Grass family)
The steps and any description are KEGG's general ones. This genome's genes are matched to them by orthology.

## Reaction sequence 1 (genes listed for only part of it)
Step 1: 5-Phospho-alpha-D-ribose 1-diphosphate + L-Glutamine => 5-Phosphoribosylamine. 5-Phosphoribosylamine + Diphosphate + L-Glutamate <=> L-Glutamine + 5-Phospho-alpha-D-ribose 1-diphosphate + H2O (R01072, EC 2.4.2.14). Catalysed by amidophosphoribosyltransferase: 112886223, 112893445.
Step 2: 5-Phosphoribosylamine => 5'-Phosphoribosylglycinamide. ATP + 5-Phosphoribosylamine + Glycine <=> ADP + Orthophosphate + 5'-Phosphoribosylglycinamide (R04144, EC 6.3.4.13). Catalysed by phosphoribosylamine---glycine ligase: 112884151, 112903041.
Step 3: 5'-Phosphoribosylglycinamide => 5'-Phosphoribosyl-N-formylglycinamide. 10-Formyltetrahydrofolate + 5'-Phosphoribosylglycinamide <=> Tetrahydrofolate + 5'-Phosphoribosyl-N-formylglycinamide (R04325, EC 2.1.2.2). Catalysed by phosphoribosylglycinamide formyltransferase: 112900225.
Step 4: 5'-Phosphoribosyl-N-formylglycinamide => 2-(Formamido)-N1-(5'-phosphoribosyl)acetamidine. ATP + 5'-Phosphoribosyl-N-formylglycinamide + L-Glutamine + H2O <=> ADP + Orthophosphate + 2-(Formamido)-N1-(5'-phosphoribosyl)acetamidine + L-Glutamate (R04463, EC 6.3.5.3). Catalysed by phosphoribosylformylglycinamidine synthase: 112873807, 112892173.
Step 5: 2-(Formamido)-N1-(5'-phosphoribosyl)acetamidine => Aminoimidazole ribotide. ATP + 2-(Formamido)-N1-(5'-phosphoribosyl)acetamidine <=> ADP + Orthophosphate + Aminoimidazole ribotide (R04208, EC 6.3.3.1). Catalysed by phosphoribosylformylglycinamidine cyclo-ligase: 112883968.
Step 6: Aminoimidazole ribotide => 5-Carboxyamino-1-(5-phospho-D-ribosyl)imidazole. Reaction R07404. No gene is listed for this step.
Step 7: 5-Carboxyamino-1-(5-phospho-D-ribosyl)imidazole <=> 1-(5-Phospho-D-ribosyl)-5-amino-4-imidazolecarboxylate. Reaction R07405. No gene is listed for this step.
- Alternative to steps 6-7: Aminoimidazole ribotide <=> 1-(5-Phospho-D-ribosyl)-5-amino-4-imidazolecarboxylate. 1-(5-Phospho-D-ribosyl)-5-amino-4-imidazolecarboxylate <=> Aminoimidazole ribotide + CO2 (R04209, EC 4.1.1.21). Catalysed by phosphoribosylaminoimidazole carboxylase: 112894377.
Step 8: 1-(5-Phospho-D-ribosyl)-5-amino-4-imidazolecarboxylate <=> 1-(5'-Phosphoribosyl)-5-amino-4-(N-succinocarboxamide)-imidazole. ATP + 1-(5-Phospho-D-ribosyl)-5-amino-4-imidazolecarboxylate + L-Aspartate <=> ADP + Orthophosphate + 1-(5'-Phosphoribosyl)-5-amino-4-(N-succinocarboxamide)-imidazole (R04591, EC 6.3.2.6). Catalysed by phosphoribosylaminoimidazole-succinocarboxamide synthase: 112882102.
Step 9: 1-(5'-Phosphoribosyl)-5-amino-4-(N-succinocarboxamide)-imidazole <=> 1-(5'-Phosphoribosyl)-5-amino-4-imidazolecarboxamide. 1-(5'-Phosphoribosyl)-5-amino-4-(N-succinocarboxamide)-imidazole <=> Fumarate + 1-(5'-Phosphoribosyl)-5-amino-4-imidazolecarboxamide (R04559, EC 4.3.2.2). Catalysed by adenylosuccinate lyase: 112873845.
Step 10: 1-(5'-Phosphoribosyl)-5-amino-4-imidazolecarboxamide => 1-(5'-Phosphoribosyl)-5-formamido-4-imidazolecarboxamide. 10-Formyltetrahydrofolate + 1-(5'-Phosphoribosyl)-5-amino-4-imidazolecarboxamide <=> Tetrahydrofolate + 1-(5'-Phosphoribosyl)-5-formamido-4-imidazolecarboxamide (R04560, EC 2.1.2.3). Catalysed by phosphoribosylaminoimidazolecarboxamide formyltransferase / IMP cyclohydrolase: 112879286, 112897838, 112900850.
Step 11: 1-(5'-Phosphoribosyl)-5-formamido-4-imidazolecarboxamide <=> IMP. IMP + H2O <=> 1-(5'-Phosphoribosyl)-5-formamido-4-imidazolecarboxamide (R01127, EC 3.5.4.10). Catalysed by phosphoribosylaminoimidazolecarboxamide formyltransferase / IMP cyclohydrolase: 112879286, 112897838, 112900850.

## Reaction sequence 2
Step 1: IMP => Xanthosine 5'-phosphate. IMP + NAD+ + H2O <=> Xanthosine 5'-phosphate + NADH + H+ (R01130, EC 1.1.1.205). Catalysed by IMP dehydrogenase: 112874608, 112879658.
Step 2: Xanthosine 5'-phosphate => GMP. ATP + Xanthosine 5'-phosphate + Ammonia <=> AMP + Diphosphate + GMP (R01230, EC 6.3.5.2). Catalysed by GMP synthase (glutamine-hydrolysing): 112897890. Alternatively: ATP + Xanthosine 5'-phosphate + L-Glutamine + H2O <=> AMP + Diphosphate + GMP + L-Glutamate (R01231, EC 6.3.5.2). Catalysed by GMP synthase (glutamine-hydrolysing): 112897890.
Step 3: GMP <=> GDP. ATP + GMP <=> ADP + GDP (R00332, EC 2.7.4.8). Catalysed by guanylate kinase: 112873746, 112887785.
Step 4: GDP <=> GTP. ATP + GDP <=> ADP + GTP (R00330, EC 2.7.4.6). Catalysed by nucleoside-diphosphate kinase: 112873962, 112878890, 112882077, 112887995, 112888061.

## Reaction sequence 3
Step 1: IMP => N6-(1,2-Dicarboxyethyl)-AMP. GTP + IMP + L-Aspartate <=> GDP + Orthophosphate + N6-(1,2-Dicarboxyethyl)-AMP (R01135, EC 6.3.4.4). Catalysed by adenylosuccinate synthase: 112877807, 112877843, 112902093.
Step 2: N6-(1,2-Dicarboxyethyl)-AMP => AMP. N6-(1,2-Dicarboxyethyl)-AMP <=> Fumarate + AMP (R01083, EC 4.3.2.2). Catalysed by adenylosuccinate lyase: 112873845.
Step 3: AMP <=> ADP. ATP + AMP <=> 2 ADP (R00127, EC 2.7.4.3). Catalysed by adenylate kinase: 112873588, 112885848, 112896173, 112896473, 112897653, 112900149, 112901977; adenylate kinase: 112879782.
Step 4: ADP <=> ATP. ATP + NDP <=> ADP + Nucleoside triphosphate (R00331, EC 2.7.4.6). Catalysed by nucleoside-diphosphate kinase: 112873962, 112878890, 112882077, 112887995, 112888061.

## Reaction sequence 4
Step 1: ADP => dADP. dADP + Thioredoxin disulfide + H2O <=> Thioredoxin + ADP (R02017, EC 1.17.4.1). Catalysed by ribonucleoside-diphosphate reductase subunit M1: 112890968, 112895156; ribonucleoside-diphosphate reductase subunit M2: 112888488, 112900076.
Step 2: dADP <=> dATP. ATP + dADP <=> ADP + dATP (R01137, EC 2.7.4.6). Catalysed by nucleoside-diphosphate kinase: 112873962, 112878890, 112882077, 112887995, 112888061.
Step 3: New starting compound: GDP => dGDP. dGDP + Thioredoxin disulfide + H2O <=> GDP + Thioredoxin (R02019, EC 1.17.4.1). Catalysed by ribonucleoside-diphosphate reductase subunit M1: 112890968, 112895156; ribonucleoside-diphosphate reductase subunit M2: 112888488, 112900076.
Step 4: dGDP <=> dGTP. ATP + dGDP <=> ADP + dGTP (R01857, EC 2.7.4.6). Catalysed by nucleoside-diphosphate kinase: 112873962, 112878890, 112882077, 112887995, 112888061.
Step 5: New starting compound: CDP => dCDP. dCDP + Thioredoxin disulfide + H2O <=> Thioredoxin + CDP (R02024, EC 1.17.4.1). Catalysed by ribonucleoside-diphosphate reductase subunit M1: 112890968, 112895156; ribonucleoside-diphosphate reductase subunit M2: 112888488, 112900076.
Step 6: dCDP => dCTP. ATP + dCDP <=> ADP + dCTP (R02326, EC 2.7.4.6). Catalysed by nucleoside-diphosphate kinase: 112873962, 112878890, 112882077, 112887995, 112888061.
Step 7: New starting compound: UDP => dUDP. dUDP + Thioredoxin disulfide + H2O <=> Thioredoxin + UDP (R02018, EC 1.17.4.1). Catalysed by ribonucleoside-diphosphate reductase subunit M1: 112890968, 112895156; ribonucleoside-diphosphate reductase subunit M2: 112888488, 112900076.
Step 8: dUDP => dUTP. ATP + dUDP <=> ADP + dUTP (R02331, EC 2.7.4.6). Catalysed by nucleoside-diphosphate kinase: 112873962, 112878890, 112882077, 112887995, 112888061.

## Reaction sequence 5 (genes listed for only part of it)
Step 1: AMP => IMP. AMP + H2O <=> IMP + Ammonia (R00181, EC 3.5.4.6). Catalysed by AMP deaminase: 112880314, 112885857.
Step 2: IMP => Inosine. IMP + H2O <=> Inosine + Orthophosphate (R01126, EC 3.1.3.5). Catalysed by 5'/3'-nucleotidase: 112881583, 112895338.
Step 3: From the substrate of step 1: AMP => Adenosine. AMP + H2O <=> Adenosine + Orthophosphate (R00183, EC 3.1.3.5). Catalysed by 5'/3'-nucleotidase: 112881583, 112895338.
Step 4: Adenosine => Inosine. Reaction R01560. No gene is listed for this step.
Step 5: Inosine <=> Hypoxanthine. Reaction R01863. No gene is listed for this step.
Step 6: Hypoxanthine => Xanthine. Hypoxanthine + NAD+ + H2O <=> Xanthine + NADH + H+ (R01768, EC 1.17.1.4). Catalysed by xanthine dehydrogenase/oxidase: 112874507. Alternatively: Hypoxanthine + Oxygen + H2O <=> Xanthine + Hydrogen peroxide (R01769, EC 1.17.3.2). Catalysed by xanthine dehydrogenase/oxidase: 112874507.
Step 7: Xanthine => Urate. Xanthine + NAD+ + H2O <=> Urate + NADH + H+ (R02103, EC 1.17.1.4). Catalysed by xanthine dehydrogenase/oxidase: 112874507. Alternatively: Xanthine + H2O + Oxygen <=> Urate + Hydrogen peroxide (R02107, EC 1.17.3.2). Catalysed by xanthine dehydrogenase/oxidase: 112874507.

## Reaction sequence 6 (genes listed for only part of it)
Step 1: Xanthine => Urate. Reaction R02103 (112874507), as in step 7 of reaction sequence 5. Alternatively: Reaction R02107 (112874507), as in step 7 of reaction sequence 5.
Step 2: Urate => 5-Hydroxyisourate. Urate + Oxygen + H2O <=> 5-Hydroxyisourate + Hydrogen peroxide (R02106, EC 1.7.3.3). Catalysed by urate oxidase: 112895402.
Step 3: 5-Hydroxyisourate => 5-Hydroxy-2-oxo-4-ureido-2,5-dihydro-1H-imidazole-5-carboxylate. 5-Hydroxyisourate + H2O <=> 5-Hydroxy-2-oxo-4-ureido-2,5-dihydro-1H-imidazole-5-carboxylate (R06601, EC 3.5.2.17). Catalysed by 5-hydroxyisourate hydrolase / 2-oxo-4-hydroxy-4-carboxy-5-ureidoimidazoline decarboxylase: 112877772.
Step 4: 5-Hydroxy-2-oxo-4-ureido-2,5-dihydro-1H-imidazole-5-carboxylate => (S)-Allantoin. 5-Hydroxy-2-oxo-4-ureido-2,5-dihydro-1H-imidazole-5-carboxylate <=> (S)-Allantoin + CO2 (R06604, EC 4.1.1.97). Catalysed by 5-hydroxyisourate hydrolase / 2-oxo-4-hydroxy-4-carboxy-5-ureidoimidazoline decarboxylase: 112877772.
Step 5: (S)-Allantoin <=> Allantoate. Reaction R02425. No gene is listed for this step.
Step 6: Allantoate <=> Urea. Reaction R02422. No gene is listed for this step.

## Further reactions
- GMP => Guanosine. GMP + H2O <=> Guanosine + Orthophosphate (R01227, EC 3.1.3.5). Catalysed by 5'/3'-nucleotidase: 112881583, 112895338.
- D-Ribose 5-phosphate => 5-Phospho-alpha-D-ribose 1-diphosphate. ATP + D-Ribose 5-phosphate <=> AMP + 5-Phospho-alpha-D-ribose 1-diphosphate (R01049, EC 2.7.6.1). Catalysed by ribose-phosphate pyrophosphokinase: 112874725, 112890856, 112891774.
- 1-(5'-Phosphoribosyl)-5-amino-4-imidazolecarboxamide <=> 5-Amino-4-imidazolecarboxyamide. 1-(5'-Phosphoribosyl)-5-amino-4-imidazolecarboxamide + Diphosphate <=> 5-Amino-4-imidazolecarboxyamide + 5-Phospho-alpha-D-ribose 1-diphosphate (R04378, EC 2.4.2.7). Catalysed by adenine phosphoribosyltransferase: 112884867, 112899235, 112900014.
- Hypoxanthine => IMP. IMP + Diphosphate <=> Hypoxanthine + 5-Phospho-alpha-D-ribose 1-diphosphate (R01132, EC 2.4.2.8). Catalysed by hypoxanthine phosphoribosyltransferase: 112885990.
- dAMP <=> dADP. ATP + dAMP <=> ADP + dADP (R01547, EC 2.7.4.3). Catalysed by adenylate kinase: 112873588, 112885848, 112896173, 112896473, 112897653, 112900149, 112901977; adenylate kinase: 112879782.
- dAMP <=> Deoxyadenosine. dAMP + H2O <=> Deoxyadenosine + Orthophosphate (R02088, EC 3.1.3.5, 3.1.3.89). Catalysed by 5'/3'-nucleotidase: 112881583, 112895338; 5'-deoxynucleotidase: 112879103, 112893835.
- Adenine => 8-Hydroxyadenine. Adenine + NAD+ + H2O <=> 8-Hydroxyadenine + NADH + H+ (R12987, EC 1.17.1.4). Catalysed by xanthine dehydrogenase/oxidase: 112874507.
- 8-Hydroxyadenine => 2,8-Dihydroxyadenine. 8-Hydroxyadenine + NAD+ + H2O <=> 2,8-Dihydroxyadenine + NADH + H+ (R12988, EC 1.17.1.4). Catalysed by xanthine dehydrogenase/oxidase: 112874507.
- 8-Hydroxyadenine => 2,8-Dihydroxyadenine. 8-Hydroxyadenine + H2O + Oxygen <=> 2,8-Dihydroxyadenine + Hydrogen peroxide (R12990, EC 1.17.3.2). Catalysed by xanthine dehydrogenase/oxidase: 112874507.
- Adenine => 8-Hydroxyadenine. Adenine + H2O + Oxygen <=> 8-Hydroxyadenine + Hydrogen peroxide (R12989, EC 1.17.3.2). Catalysed by xanthine dehydrogenase/oxidase: 112874507.
- AMP <=> Adenine. AMP + Diphosphate <=> Adenine + 5-Phospho-alpha-D-ribose 1-diphosphate (R00190, EC 2.4.2.7). Catalysed by adenine phosphoribosyltransferase: 112884867, 112899235, 112900014.
- Adenosine <=> AMP. ATP + Adenosine <=> ADP + AMP (R00185, EC 2.7.1.20). Catalysed by adenosine kinase: 112874047, 112899806.
- Xanthine => Xanthosine 5'-phosphate. Xanthosine 5'-phosphate + Diphosphate <=> Xanthine + 5-Phospho-alpha-D-ribose 1-diphosphate (R02142, EC 2.4.2.8). Catalysed by hypoxanthine phosphoribosyltransferase: 112885990.
- Xanthosine 5'-phosphate => Xanthosine. Xanthosine 5'-phosphate + H2O <=> Xanthosine + Orthophosphate (R02719, EC 3.1.3.5). Catalysed by 5'/3'-nucleotidase: 112881583, 112895338.
- Allantoate => (S)-Ureidoglycine. Allantoate + H2O <=> (S)-Ureidoglycine + Ammonia + CO2 (R02423, EC 3.5.3.9). Catalysed by allantoate deiminase: 112889599.
- (S)-Ureidoglycine => (S)-Ureidoglycolate. (S)-Ureidoglycine + H2O <=> (S)-Ureidoglycolate + Ammonia (R05554, EC 3.5.3.26). Catalysed by (S)-ureidoglycine aminohydrolase: 112882695.
- (S)-Ureidoglycolate <=> Ammonia + CO2 + Glyoxylate. (S)-Ureidoglycolate + H2O <=> Glyoxylate + 2 Ammonia + CO2 (R00469, EC 3.5.1.116). Catalysed by ureidoglycolate amidohydrolase: 112886869.
- Urea => HCO3- + Ammonia. Urea + 2 H2O <=> HCO3- + 2 Ammonia (R13420, EC 3.5.1.5). Catalysed by urease: 112902051.
- ADP => AMP. ADP + H2O <=> AMP + Orthophosphate (R00122, EC 3.6.1.5). Catalysed by apyrase: 112873171, 112897031; apyrase: 112874135, 112880023, 112902787, 112902788.
- ATP => ADP. ATP + H2O <=> ADP + Orthophosphate (R00086, EC 3.6.1.15, 3.6.1.5). Catalysed by apyrase: 112873171, 112897031; nucleoside-triphosphatase: 112872668; apyrase: 112874135, 112880023, 112902787, 112902788.
- ATP => AMP. ATP + H2O <=> AMP + Diphosphate (R00087, EC 3.6.1.9). Catalysed by ectonucleotide pyrophosphatase/phosphodiesterase family member 1/3: 112893368.
- Guanine => GMP. GMP + Diphosphate <=> Guanine + 5-Phospho-alpha-D-ribose 1-diphosphate (R01229, EC 2.4.2.8). Catalysed by hypoxanthine phosphoribosyltransferase: 112885990.
- GDP => GMP. GDP + H2O <=> GMP + Orthophosphate (R00328, EC 3.6.1.5). Catalysed by apyrase: 112873171, 112897031; apyrase: 112874135, 112880023, 112902787, 112902788.
- dGTP => dGMP. dGTP + H2O <=> dGMP + Diphosphate (R01855, EC 3.6.1.-). Catalysed by XTP/dITP diphosphohydrolase: 112877421.
- dGMP <=> Deoxyguanosine. dGMP + H2O <=> Deoxyguanosine + Orthophosphate (R01968, EC 3.1.3.5, 3.1.3.89). Catalysed by 5'/3'-nucleotidase: 112881583, 112895338; 5'-deoxynucleotidase: 112879103, 112893835.
- dGMP <=> dGDP. ATP + dGMP <=> ADP + dGDP (R02090, EC 2.7.4.8). Catalysed by guanylate kinase: 112873746, 112887785.
- N6-Succino-2-amino-2'-deoxyadenylate => dZMP. N6-Succino-2-amino-2'-deoxyadenylate <=> dZMP + Fumarate (R12851, EC 4.3.2.2). Catalysed by adenylosuccinate lyase: 112873845.
- dZMP => dZDP. dZMP + ATP <=> dZDP + ADP (R12852, EC 2.7.4.8). Catalysed by guanylate kinase: 112873746, 112887785.
- dZDP => dZTP. dZDP + ATP <=> dZTP + ADP (R12853, EC 2.7.4.6). Catalysed by nucleoside-diphosphate kinase: 112873962, 112878890, 112882077, 112887995, 112888061.
- GTP => GDP. GTP + H2O <=> GDP + Orthophosphate (R00335, EC 3.6.1.5). Catalysed by apyrase: 112873171, 112897031; apyrase: 112874135, 112880023, 112902787, 112902788.
- GTP => GMP. GTP + H2O <=> GMP + Diphosphate (R00426, EC 3.6.1.9). Catalysed by ectonucleotide pyrophosphatase/phosphodiesterase family member 1/3: 112893368.
- GTP => Guanosine 3'-diphosphate 5'-triphosphate. ATP + GTP <=> AMP + Guanosine 3'-diphosphate 5'-triphosphate (R00429, EC 2.7.6.5). Catalysed by GTP pyrophosphokinase: 112874498, 112880082, 112881997, 112884740, 112896975.
- GTP => 3',5'-Cyclic GMP. GTP <=> 3',5'-Cyclic GMP + Diphosphate (R00434, EC 4.6.1.2). Catalysed by phytosulfokine receptor 1: 112872399, 112898895; leucine-rich repeat receptor-like protein kinase PEPR: 112873044, 112877477, 112896940.
- P1,P3-Bis(5'-adenosyl) triphosphate => ADP. P1,P3-Bis(5'-adenosyl) triphosphate + H2O <=> ADP + AMP (R00187, EC 3.6.1.29). Catalysed by bis(5'-adenosyl)-triphosphatase: 112887336, 112903297.
- ITP => IDP. ITP + H2O <=> IDP + Orthophosphate (R00719, EC 3.6.1.5). Catalysed by apyrase: 112873171, 112897031; apyrase: 112874135, 112880023, 112902787, 112902788.
- IDP <=> ITP. ATP + IDP <=> ADP + ITP (R00722, EC 2.7.4.6). Catalysed by nucleoside-diphosphate kinase: 112873962, 112878890, 112882077, 112887995, 112888061.
- ITP => IMP. ITP + H2O <=> IMP + Diphosphate (R00720, EC 3.6.1.66). Catalysed by XTP/dITP diphosphohydrolase: 112877421.
- IDP => IMP. IDP + H2O <=> IMP + Orthophosphate (R00961, EC 3.6.1.5). Catalysed by apyrase: 112873171, 112897031; apyrase: 112874135, 112880023, 112902787, 112902788.
- ADP-ribose => D-Ribose 5-phosphate. ADP-ribose + H2O <=> AMP + D-Ribose 5-phosphate (R01054, EC 3.6.1.13, 3.6.1.53). Catalysed by manganese-dependent ADP-ribose/CDP-alcohol diphosphatase: 112883342, 112897528; ADP-ribose/FAD diphosphatase: 112881392; ADP-ribose/NAD+ diphosphatase: 112890092.
- ADP-ribose => alpha-D-Ribose 1-phosphate. ADP-ribose + H2O <=> alpha-D-Ribose 1-phosphate + AMP (R01885, EC 3.6.1.21). Catalysed by ADP-sugar diphosphatase: 112888880.
- alpha-D-Ribose 1-phosphate <=> D-Ribose 5-phosphate (R01057, EC 5.4.2.2). Catalysed by phosphoglucomutase: 112875331.
- XTP => Xanthosine 5'-phosphate. XTP + H2O <=> Xanthosine 5'-phosphate + Diphosphate (R02720, EC 3.6.1.66). Catalysed by XTP/dITP diphosphohydrolase: 112877421.
- dIDP <=> dITP. ATP + dIDP <=> ADP + dITP (R03530, EC 2.7.4.6). Catalysed by nucleoside-diphosphate kinase: 112873962, 112878890, 112882077, 112887995, 112888061.
- dITP => 2'-Deoxyinosine 5'-phosphate. dITP + H2O <=> 2'-Deoxyinosine 5'-phosphate + Diphosphate (R03531, EC 3.6.1.66). Catalysed by XTP/dITP diphosphohydrolase: 112877421.
- 3'-AMP => Adenosine. 3'-AMP + H2O <=> Adenosine + Orthophosphate (R01562, EC 3.1.3.6). Catalysed by 5'/3'-nucleotidase: 112881583, 112895338.
- Guanosine 3'-phosphate => Guanosine. Guanosine 3'-phosphate + H2O <=> Guanosine + Orthophosphate (R02148, EC 3.1.3.6). Catalysed by 5'/3'-nucleotidase: 112881583, 112895338.
- Sulfate => Adenylyl sulfate. ATP + Sulfate <=> Diphosphate + Adenylyl sulfate (R00529, EC 2.7.7.4). Catalysed by 3'-phosphoadenosine 5'-phosphosulfate synthase: 112875064, 112901645.
- Adenylyl sulfate => 3'-Phosphoadenylyl sulfate. ATP + Adenylyl sulfate <=> ADP + 3'-Phosphoadenylyl sulfate (R00509, EC 2.7.1.25). Catalysed by adenylylsulfate kinase: 112872456, 112874396, 112879349; 3'-phosphoadenosine 5'-phosphosulfate synthase: 112875064, 112901645.

## Compounds on the reference map, across all species
ATP; ADP; CO2; Ammonia; AMP; GDP; Glycine; DNA; GTP; RNA; Glyoxylate; 3'-Phosphoadenylyl sulfate; Adenosine 3',5'-bisphosphate; Sulfate; L-Glutamine; ITP; Urea; IDP; D-Ribose 5-phosphate; 5-Phospho-alpha-D-ribose 1-diphosphate; IMP; dATP; GMP; Adenine; Carbamoyl phosphate; dADP; Oxalate; Adenosine; Adenylyl sulfate; Guanine; Hypoxanthine; dGTP; HCO3-; Inosine; ADP-ribose; Deoxyguanosine; dAMP; dGDP; dGMP; Urate; Xanthine; Guanosine; Allantoate; Deoxyadenosine; 3',5'-Cyclic AMP; (S)-Ureidoglycolate; alpha-D-Ribose 1-phosphate; Xanthosine 5'-phosphate; XTP; Oxalureate; 3',5'-Cyclic GMP; Guanosine 3',5'-bis(diphosphate); P1,P4-Bis(5'-adenosyl)tetraphosphate; P1,P4-Bis(5'-guanosyl) tetraphosphate; dIDP; dITP; 3'-AMP; Oxamate; Xanthosine; (S)-Ureidoglycine; (R)(-)-Allantoin; (S)-Allantoin; 2',3'-Cyclic AMP; N-Formiminoglycine; 5-Phosphoribosylamine; Aminoimidazole ribotide; Adenosine tetraphosphate; Inosine 5'-tetraphosphate; N6-(1,2-Dicarboxyethyl)-AMP; 5'-Phosphoribosylglycinamide; 5-Amino-4-imidazolecarboxyamide; 5'-Phosphoribosyl-N-formylglycinamide; P1,P4-Bis(5'-xanthosyl) tetraphosphate; Guanosine 3'-diphosphate 5'-triphosphate; 2-(Formamido)-N1-(5'-phosphoribosyl)acetamidine; 1-(5'-Phosphoribosyl)-5-amino-4-imidazolecarboxamide; 1-(5'-Phosphoribosyl)-5-formamido-4-imidazolecarboxamide; 1-(5-Phospho-D-ribosyl)-5-amino-4-imidazolecarboxylate; 1-(5'-Phosphoribosyl)-5-amino-4-(N-succinocarboxamide)-imidazole; 5-Aminoimidazole; Deoxyinosine; Urate-3-ribonucleoside; 5-Ureido-4-imidazole carboxylate; 5-Amino-4-imidazole carboxylate; Acetyl adenylate; Guanosine 3'-phosphate; 2',3'-Cyclic GMP; Imidazolone; 2'-Deoxyinosine 5'-phosphate; P1,P3-Bis(5'-adenosyl) triphosphate; 5'-Benzoylphosphoadenosine; 5'-Butyrylphosphoinosine; 5-Hydroxyisourate; 5-Hydroxy-2-oxo-4-ureido-2,5-dihydro-1H-imidazole-5-carboxylate; 5-Carboxyamino-1-(5-phospho-D-ribosyl)imidazole; N6-Succino-2-amino-2'-deoxyadenylate; dZMP; dZDP; dZTP; 8-Hydroxyadenine; 2,8-Dihydroxyadenine

This pathway is Purine metabolism - Panicum hallii (Hall's panicgrass).
KEGG pathway phai00230
Class: Metabolism > Nucleotide metabolism

## Modules complete in this genome
- De novo purine biosynthesis, PRPP + glutamine => IMP (M00048)
- Adenine ribonucleotide biosynthesis, IMP => ADP,ATP (M00049)
- Guanine ribonucleotide biosynthesis, IMP => GDP,GTP (M00050)
- Deoxyribonucleotide biosynthesis, ADP/GDP/CDP/UDP => dATP/dGTP/dCTP/dUTP (M00053)
- PRPP biosynthesis, ribose-5P => PRPP (M00005)

## Related pathways
- Pentose phosphate pathway; Arginine biosynthesis; Alanine, aspartate and glutamate metabolism; Glycine, serine and threonine metabolism; Histidine metabolism; Glyoxylate and dicarboxylate metabolism; Thiamine metabolism; Riboflavin metabolism; Folate biosynthesis
